Organism: Pseudomonas paraeruginosa. Proteins placed by automatic annotation (unreviewed entries).

Sub-pathway: AMP from ADP
Step 1 of 1: adenylate kinase (EC 2.7.4.3). Genes: adk (CSB93_2604, A0A071KUA3)
  AMP + ATP = 2 ADP [RHEA:12973]

Sub-pathway: AMP from adenine
Step 1 of 1: adenine phosphoribosyltransferase (EC 2.4.2.7). Genes: apt (CSB93_5082, A0A2R3IUX6)
  AMP + diphosphate = 5-phospho-alpha-D-ribose 1-diphosphate + adenine [RHEA:16609]

Pathway: AMP biosynthesis via salvage pathway (purine metabolism) in Pseudomonas paraeruginosa.
